Glutathione metabolism in Mycobacterium liflandii 128FXT

Class: Sulfur metabolism. Proteins placed by automatic annotation (unreviewed entries).

Member: gamma-glutamyltransferase (EC 2.3.2.2); glutathione gamma-glutamate hydrolase (EC 3.4.19.13). Genes: ggtB (MULP_03963, L7VAT4)
  an N-terminal (5-L-glutamyl)-[peptide] + an alpha-amino acid = 5-L-glutamyl amino acid + an N-terminal L-alpha-aminoacyl-[peptide] [RHEA:23904]
  an S-substituted glutathione + H2O = an S-substituted L-cysteinylglycine + L-glutamate [RHEA:59468]
  glutathione + H2O = L-cysteinylglycine + L-glutamate [RHEA:28807]
